# Selenocompound metabolism - Cytobacillus pseudoceanisediminis
KEGG pathway cpss00450
Organism: Cytobacillus pseudoceanisediminis (Prokaryotes > Bacteria > Bacilli > Cytobacillus)
The steps and any description are KEGG's general ones. This genome's genes are matched to them by orthology.
Only part of this genome's gene assignments is listed here.
Class: Metabolism > Metabolism of other amino acids

[Reactions]
- Hydrogen selenide => Selenophosphoric acid. ATP + Hydrogen selenide + H2O <=> AMP + Selenophosphoric acid + Orthophosphate (R03595, EC 2.7.9.3). Catalysed by selenide, water dikinase: selD (M5V91_08810).
- L-Seryl-tRNA(Sec) + Selenophosphoric acid => L-Selenocysteinyl-tRNA(Sec). L-Seryl-tRNA(Sec) + Selenophosphoric acid <=> L-Selenocysteinyl-tRNA(Sec) + Orthophosphate (R08219, EC 2.9.1.1). Catalysed by L-seryl-tRNA(Ser) seleniumtransferase: selA (M5V91_09230).
- Selenate => Adenylyl selenate. ATP + Selenate <=> Diphosphate + Adenylyl selenate (R04929, EC 2.7.7.4). Catalysed by sulfate adenylyltransferase: sat (M5V91_07650).
- L-Selenocysteine => L-Selenocystathionine. O-Phosphorylhomoserine + L-Selenocysteine <=> L-Selenocystathionine + Orthophosphate (R04944, EC 2.5.1.48). Catalysed by cystathionine gamma-synthase: M5V91_08275.
- L-Selenocystathionine => Selenohomocysteine. L-Selenocystathionine + H2O <=> Selenohomocysteine + Ammonia + Pyruvate (R04941, EC 4.4.1.13). Catalysed by cysteine-S-conjugate beta-lyase: metC (M5V91_08270); cysteine-S-conjugate beta-lyase: M5V91_25885.
- L-Selenomethionine => Methaneselenol. L-Selenomethionine + H2O <=> Methaneselenol + Ammonia + 2-Oxobutanoate (R04770, EC 4.4.1.11). Catalysed by methionine-gamma-lyase: megL (M5V91_26935).
- L-Selenomethionine => Selenomethionyl-tRNA(Met). ATP + L-Selenomethionine + tRNA(Met) <=> AMP + Diphosphate + Selenomethionyl-tRNA(Met) (R04773, EC 6.1.1.10). Catalysed by methionyl-tRNA synthetase: metG (M5V91_21970).
- L-Selenocysteine => L-Selenocystathionine. O-Succinyl-L-homoserine + L-Selenocysteine <=> L-Selenocystathionine + Succinate (R04946, EC 2.5.1.48). Catalysed by cystathionine gamma-synthase: M5V91_08275.
